L-histidine biosynthesis in Anoxybacillus flavithermus

Class: Amino-acid biosynthesis. Proteins placed by automatic annotation (unreviewed entries).

Sub-pathway: L-histidine from 5-phospho-alpha-D-ribose 1-diphosphate
Step 1 of 9: ATP phosphoribosyltransferase (EC 2.4.2.17). Genes: hisG (TAF16_1010, A0A178THA9)
  1-(5-phospho-beta-D-ribosyl)-ATP + diphosphate = 5-phospho-alpha-D-ribose 1-diphosphate + ATP [RHEA:18473]
Step 3 of 9: phosphoribosyl-AMP cyclohydrolase (EC 3.5.4.19); phosphoribosyl-ATP diphosphatase (EC 3.6.1.31). Genes: hisI (TAF16_1016, A0A178TH00)
  1-(5-phospho-beta-D-ribosyl)-5'-AMP + H2O = 1-(5-phospho-beta-D-ribosyl)-5-[(5-phospho-beta-D-ribosylamino)methylideneamino]imidazole-4-carboxamide [RHEA:20049]
  1-(5-phospho-beta-D-ribosyl)-ATP + H2O = 1-(5-phospho-beta-D-ribosyl)-5'-AMP + diphosphate + H(+) [RHEA:22828]
Step 4 of 9: 1-(5-phosphoribosyl)-5-[(5-phosphoribosylamino)methylideneamino]imidazole-4-carboxamide isomerase (EC 5.3.1.16). Genes: hisA (TAF16_1014, A0A178TIK3)
  1-(5-phospho-beta-D-ribosyl)-5-[(5-phospho-beta-D-ribosylamino)methylideneamino]imidazole-4-carboxamide = 5-[(5-phospho-1-deoxy-D-ribulos-1-ylimino)methylamino]-1-(5-phospho-beta-D-ribosyl)imidazole-4-carboxamide [RHEA:15469]
Step 5 of 9: imidazole glycerol-phosphate synthase (EC 4.3.2.10). Genes: hisF (TAF16_1015, A0A178TF10)
  5-[(5-phospho-1-deoxy-D-ribulos-1-ylimino)methylamino]-1-(5-phospho-beta-D-ribosyl)imidazole-4-carboxamide + L-glutamine = D-erythro-1-(imidazol-4-yl)glycerol 3-phosphate + 5-amino-1-(5-phospho-beta-D-ribosyl)imidazole-4-carboxamide + L-glutamate + H(+) [RHEA:24793]
Step 5 of 9: imidazole glycerol-phosphate synthase (EC 4.3.2.10); glutaminase (EC 3.5.1.2). Genes: hisH (TAF16_1013, A0A178TH36)
  5-[(5-phospho-1-deoxy-D-ribulos-1-ylimino)methylamino]-1-(5-phospho-beta-D-ribosyl)imidazole-4-carboxamide + L-glutamine = D-erythro-1-(imidazol-4-yl)glycerol 3-phosphate + 5-amino-1-(5-phospho-beta-D-ribosyl)imidazole-4-carboxamide + L-glutamate + H(+) [RHEA:24793]
  L-glutamine + H2O = L-glutamate + NH4(+) [RHEA:15889]
Step 6 of 9: imidazoleglycerol-phosphate dehydratase (EC 4.2.1.19). Genes: hisB (TAF16_1012, A0A178TF02)
  D-erythro-1-(imidazol-4-yl)glycerol 3-phosphate = 3-(imidazol-4-yl)-2-oxopropyl phosphate + H2O [RHEA:11040]
Step 7 of 9: histidinol-phosphate transaminase (EC 2.6.1.9). Genes: hisC (TAF16_2181, A0A178T7A0)
  L-histidinol phosphate + 2-oxoglutarate = 3-(imidazol-4-yl)-2-oxopropyl phosphate + L-glutamate [RHEA:23744]
Step 8 of 9: histidinol-phosphatase (EC 3.1.3.15). Genes: TAF16_1719 (A0A178TB37), TAF16_2385 (A0A178TF75)
  L-histidinol phosphate + H2O = L-histidinol + phosphate [RHEA:14465]
Step 9 of 9: histidinol dehydrogenase (EC 1.1.1.23). Genes: hisD (TAF16_1011, A0A178TFZ8)
  L-histidinol + 2 NAD(+) + H2O = L-histidine + 2 NADH + 3 H(+) [RHEA:20641]

Not placed at a step:
Other members. Genes: hisZ (TAF16_1009, A0A178TGD2)
